A KEGG organism pathway
Organism: Paramacrobiotus metropolitanus (Eukaryotes > Animals > other Ecdysozoa > Tardigrades)
Genes are placed on KEGG's reference pathway by orthology. The organism may not use every step.
Only part of this genome's gene assignments is listed here.

## Reaction sequence 1
1. 1-Phosphatidyl-D-myo-inositol => 1-Phosphatidyl-1D-myo-inositol 4-phosphate. ATP + 1-Phosphatidyl-D-myo-inositol <=> ADP + 1-Phosphatidyl-1D-myo-inositol 4-phosphate (R03361, EC 2.7.1.67). Catalysed by phosphatidylinositol 4-kinase A: 129580855; phosphatidylinositol 4-kinase type 2: 129580890; phosphatidylinositol 4-kinase B: 129580918.
2. 1-Phosphatidyl-1D-myo-inositol 4-phosphate => 1-Phosphatidyl-D-myo-inositol 4,5-bisphosphate. ATP + 1-Phosphatidyl-1D-myo-inositol 4-phosphate <=> ADP + 1-Phosphatidyl-D-myo-inositol 4,5-bisphosphate (R03469, EC 2.7.1.68). Catalysed by 1-phosphatidylinositol-4-phosphate 5-kinase: 129584665.
3. 1-Phosphatidyl-D-myo-inositol 4,5-bisphosphate => D-myo-Inositol 1,4,5-trisphosphate. 1-Phosphatidyl-D-myo-inositol 4,5-bisphosphate + H2O <=> D-myo-Inositol 1,4,5-trisphosphate + 1,2-Diacyl-sn-glycerol (R03435, EC 3.1.4.11). Catalysed by phosphatidylinositol phospholipase C, gamma-1: 129580738; phosphatidylinositol phospholipase C, delta: 129588420; phosphatidylinositol phospholipase C, beta: 129591229.
4. D-myo-Inositol 1,4,5-trisphosphate => 1D-myo-Inositol 1,3,4,5-tetrakisphosphate. ATP + D-myo-Inositol 1,4,5-trisphosphate <=> ADP + 1D-myo-Inositol 1,3,4,5-tetrakisphosphate (R03433, EC 2.7.1.127). Catalysed by 1D-myo-inositol-triphosphate 3-kinase: 129589367.

## Reaction sequence 2 (genes listed for only part of it)
1. 1D-myo-Inositol 1,3,4,5-tetrakisphosphate => 1D-myo-Inositol 1,3,4-trisphosphate. 1D-myo-Inositol 1,3,4,5-tetrakisphosphate + H2O <=> 1D-myo-Inositol 1,3,4-trisphosphate + Orthophosphate (R03430, EC 3.1.3.56). Catalysed by inositol polyphosphate 5-phosphatase INPP5J/K: 129581129.
2. 1D-myo-Inositol 1,3,4-trisphosphate => D-myo-Inositol 3,4-bisphosphate. 1D-myo-Inositol 1,3,4-trisphosphate + H2O <=> D-myo-Inositol 3,4-bisphosphate + Orthophosphate (R03427, EC 3.1.3.57). Catalysed by inositol polyphosphate 1-phosphatase: 129581668.
3. D-myo-Inositol 3,4-bisphosphate => 1D-myo-Inositol 3-phosphate. Reaction R04372.
4. 1D-myo-Inositol 3-phosphate => myo-Inositol. 1D-myo-Inositol 3-phosphate + H2O <=> myo-Inositol + Orthophosphate (R01187, EC 3.1.3.25). Catalysed by myo-inositol-1(or 4)-monophosphatase: 129599458.

## Reaction sequence 3 (genes listed for only part of it)
1. 1D-myo-Inositol 1,3,4-trisphosphate => 1D-myo-Inositol 1,3,4,6-tetrakisphosphate. ATP + 1D-myo-Inositol 1,3,4-trisphosphate <=> ADP + 1D-myo-Inositol 1,3,4,6-tetrakisphosphate (R03429, EC 2.7.1.159). Catalysed by inositol-1,3,4-trisphosphate 5/6-kinase / inositol-tetrakisphosphate 1-kinase: 129583283.
2. 1D-myo-Inositol 1,3,4,6-tetrakisphosphate => 1D-myo-Inositol 1,3,4,5,6-pentakisphosphate. Reaction R03478.
3. 1D-myo-Inositol 1,3,4,5,6-pentakisphosphate => Phytic acid. Phytic acid + ADP <=> 1D-myo-Inositol 1,3,4,5,6-pentakisphosphate + ATP (R05202, EC 2.7.1.158). Catalysed by inositol-pentakisphosphate 2-kinase: 129597933.

## Further reactions
  1-Phosphatidyl-D-myo-inositol => Inositol 1-phosphate. 1-Phosphatidyl-D-myo-inositol + H2O <=> Inositol 1-phosphate + 1,2-Diacyl-sn-glycerol (R03332, EC 3.1.4.11). Catalysed by phosphatidylinositol phospholipase C, gamma-1: 129580738; phosphatidylinositol phospholipase C, delta: 129588420; phosphatidylinositol phospholipase C, beta: 129591229.
  Inositol 1-phosphate => myo-Inositol. Inositol 1-phosphate + H2O <=> myo-Inositol + Orthophosphate (R01185, EC 3.1.3.25). Catalysed by myo-inositol-1(or 4)-monophosphatase: 129599458.
  3-Oxopropanoate => Acetyl-CoA. 3-Oxopropanoate + CoA + NAD+ <=> Acetyl-CoA + CO2 + NADH + H+ (R00705, EC 1.2.1.18, 1.2.1.27). Catalysed by malonate-semialdehyde dehydrogenase (acetylating) / methylmalonate-semialdehyde dehydrogenase: 129581356.
  3-Oxopropanoate => Acetyl-CoA. 3-Oxopropanoate + CoA + NADP+ <=> Acetyl-CoA + CO2 + NADPH + H+ (R00706, EC 1.2.1.18). Catalysed by malonate-semialdehyde dehydrogenase (acetylating) / methylmalonate-semialdehyde dehydrogenase: 129581356.
  Glycerone phosphate => D-Glyceraldehyde 3-phosphate. D-Glyceraldehyde 3-phosphate <=> Glycerone phosphate (R01015, EC 5.3.1.1). Catalysed by triosephosphate isomerase (TIM): 129586989.
  myo-Inositol => D-Glucuronate. myo-Inositol + Oxygen <=> D-Glucuronate + H2O (R01184, EC 1.13.99.1). Catalysed by inositol oxygenase: 129592069.
  myo-Inositol => 1-Phosphatidyl-D-myo-inositol. CDP-diacylglycerol + myo-Inositol <=> CMP + 1-Phosphatidyl-D-myo-inositol (R01802, EC 2.7.8.11). Catalysed by CDP-diacylglycerol--inositol 3-phosphatidyltransferase: 129588470.
  1-Phosphatidyl-D-myo-inositol => 1-Phosphatidyl-1D-myo-inositol 3-phosphate. ATP + 1-Phosphatidyl-D-myo-inositol <=> ADP + 1-Phosphatidyl-1D-myo-inositol 3-phosphate (R03362, EC 2.7.1.137, 2.7.1.154). Catalysed by phosphatidylinositol 3-kinase: 129591551; phosphatidylinositol-4-phosphate 3-kinase: 129586257.
  1-Phosphatidyl-1D-myo-inositol 3-phosphate => 1-Phosphatidyl-D-myo-inositol. 1-Phosphatidyl-1D-myo-inositol 3-phosphate + H2O <=> 1-Phosphatidyl-D-myo-inositol + Orthophosphate (R03363, EC 3.1.3.67). Catalysed by phosphatidylinositol-3,4,5-trisphosphate 3-phosphatase and dual-specificity protein phosphatase PTEN: 129593940.
  Phosphatidylinositol-3,4,5-trisphosphate => 1-Phosphatidyl-D-myo-inositol 4,5-bisphosphate. Phosphatidylinositol-3,4,5-trisphosphate + H2O <=> 1-Phosphatidyl-D-myo-inositol 4,5-bisphosphate + Orthophosphate (R04513, EC 3.1.3.67). Catalysed by phosphatidylinositol-3,4,5-trisphosphate 3-phosphatase and dual-specificity protein phosphatase PTEN: 129593940.
  1-Phosphatidyl-D-myo-inositol 4,5-bisphosphate => 1-Phosphatidyl-1D-myo-inositol 4-phosphate. 1-Phosphatidyl-D-myo-inositol 4,5-bisphosphate + H2O <=> 1-Phosphatidyl-1D-myo-inositol 4-phosphate + Orthophosphate (R04404, EC 3.1.3.36). Catalysed by inositol polyphosphate 5-phosphatase INPP5B/F: 129593283; synaptojanin: 129591639.
  1-Phosphatidyl-1D-myo-inositol 4-phosphate => 1-Phosphatidyl-1D-myo-inositol 3,4-bisphosphate. ATP + 1-Phosphatidyl-1D-myo-inositol 4-phosphate <=> ADP + 1-Phosphatidyl-1D-myo-inositol 3,4-bisphosphate (R05795, EC 2.7.1.154). Catalysed by phosphatidylinositol-4-phosphate 3-kinase: 129586257.
  1-Phosphatidyl-1D-myo-inositol 3,5-bisphosphate => 1-Phosphatidyl-1D-myo-inositol 5-phosphate. 1-Phosphatidyl-1D-myo-inositol 3,5-bisphosphate + H2O <=> 1-Phosphatidyl-1D-myo-inositol 5-phosphate + Orthophosphate (R10928, EC 3.1.3.95). Catalysed by myotubularin-related protein 1/2: 129585085; myotubularin-related protein 3/4: 129581446; myotubularin-related protein 6/7/8: 129584971.
  1-Phosphatidyl-1D-myo-inositol 5-phosphate => 1-Phosphatidyl-D-myo-inositol 4,5-bisphosphate. ATP + 1-Phosphatidyl-1D-myo-inositol 5-phosphate <=> ADP + 1-Phosphatidyl-D-myo-inositol 4,5-bisphosphate (R05803, EC 2.7.1.149). Catalysed by 1-phosphatidylinositol-5-phosphate 4-kinase: 129587542.
  1-Phosphatidyl-D-myo-inositol 4,5-bisphosphate => Phosphatidylinositol-3,4,5-trisphosphate. ATP + 1-Phosphatidyl-D-myo-inositol 4,5-bisphosphate <=> ADP + Phosphatidylinositol-3,4,5-trisphosphate (R04545, EC 2.7.1.153). Catalysed by phosphatidylinositol-4,5-bisphosphate 3-kinase catalytic subunit alpha/beta/delta: 129589336.
  Phosphatidylinositol-3,4,5-trisphosphate => 1-Phosphatidyl-1D-myo-inositol 3,4-bisphosphate. Phosphatidylinositol-3,4,5-trisphosphate + H2O <=> 1-Phosphatidyl-1D-myo-inositol 3,4-bisphosphate + Orthophosphate (R09827, EC 3.1.3.36). Catalysed by inositol polyphosphate 5-phosphatase INPP5B/F: 129593283; synaptojanin: 129591639.
  1-Phosphatidyl-1D-myo-inositol 3,5-bisphosphate => 1-Phosphatidyl-1D-myo-inositol 3-phosphate. 1-Phosphatidyl-1D-myo-inositol 3,5-bisphosphate + H2O <=> 1-Phosphatidyl-1D-myo-inositol 3-phosphate + Orthophosphate (R12124, EC 3.1.3.-). Catalysed by phosphatidylinositol 3,5-bisphosphate 5-phosphatase: 129602564.
  1-Phosphatidyl-1D-myo-inositol 4-phosphate => 1-Phosphatidyl-D-myo-inositol. 1-Phosphatidyl-1D-myo-inositol 4-phosphate + H2O <=> 1-Phosphatidyl-D-myo-inositol + Orthophosphate (R11680, EC 3.1.3.-). Catalysed by phosphatidylinositol 4-phosphatase: 129583592; phosphatidylinositol 4-phosphatase: 129581560.
  D-myo-Inositol 1,4,5-trisphosphate => 1D-myo-Inositol 1,4-bisphosphate. D-myo-Inositol 1,4,5-trisphosphate + H2O <=> 1D-myo-Inositol 1,4-bisphosphate + Orthophosphate (R03394, EC 3.1.3.56). Catalysed by inositol polyphosphate 5-phosphatase INPP5J/K: 129581129.
  1D-myo-Inositol 1,4-bisphosphate => myo-Inositol 4-phosphate. 1D-myo-Inositol 1,4-bisphosphate + H2O <=> myo-Inositol 4-phosphate + Orthophosphate (R03393, EC 3.1.3.57). Catalysed by inositol polyphosphate 1-phosphatase: 129581668.
  myo-Inositol 4-phosphate => myo-Inositol. myo-Inositol 4-phosphate + H2O <=> myo-Inositol + Orthophosphate (R01186, EC 3.1.3.25). Catalysed by myo-inositol-1(or 4)-monophosphatase: 129599458.
  1D-myo-Inositol 1,3,4-trisphosphate => 1D-myo-Inositol 1,3,4,5-tetrakisphosphate. ATP + 1D-myo-Inositol 1,3,4-trisphosphate <=> ADP + 1D-myo-Inositol 1,3,4,5-tetrakisphosphate (R03428, EC 2.7.1.159). Catalysed by inositol-1,3,4-trisphosphate 5/6-kinase / inositol-tetrakisphosphate 1-kinase: 129583283.
  1D-myo-Inositol 3,4,5,6-tetrakisphosphate <=> 1D-myo-Inositol 1,3,4,5,6-pentakisphosphate. ATP + 1D-myo-Inositol 3,4,5,6-tetrakisphosphate <=> ADP + 1D-myo-Inositol 1,3,4,5,6-pentakisphosphate (R03479, EC 2.7.1.134). Catalysed by inositol-1,3,4-trisphosphate 5/6-kinase / inositol-tetrakisphosphate 1-kinase: 129583283.

Name of this pathway: Inositol phosphate metabolism - Paramacrobiotus metropolitanus
KEGG pathway pmeo00562
Class: Metabolism > Carbohydrate metabolism

## Modules complete in this genome
  Inositol phosphate metabolism, PI=> PIP2 => Ins(1,4,5)P3 => Ins(1,3,4,5)P4 (M00130)
